Oxidoreductases: acting on paired donors, with incorporation or reduction of molecular oxygen. The oxygen incorporated need not be derived from O2 (EC 1.14) in the metabolic network rhea_AEDAE of Aedes aegypti (Yellowfever mosquito) (Culex aegypti)

- kynurenine 3-monooxygenase: NADP(+) + 3-hydroxy-L-kynurenine + H2O <=> NADPH + H(+) + L-kynurenine + O2 [generic compartment 1]. Genes: cn. EC 1.14.13.9
- [histone H3]-dimethyl-L-lysine(36) demethylase: L-lysyl(36)-[histone H3] + 2 formaldehyde + 2 CO2 + 2 succinate <=> N(6),N(6)-dimethyl-L-lysyl(36)-[histone H3] + 2 2-oxoglutarate + 2 O2 [generic compartment 1]. Genes: NO66. EC 1.14.11.27
